Organism: Zea mays Oh43
Source: MaizeGDB_E2P2_Oh43 E2P2 pathway table (computationally predicted pathway/genome database)

Reactions in order:
1. an acyl-[acyl-carrier protein] + H2O => a fatty acid + a soluble [acyl-carrier protein] + H+ (EC 3.1.2.14)
   enzyme: oleoyl-[acyl-carrier-protein] hydrolase, encoded by Zm00039ab095380, Zm00039ab102760, Zm00039ab189440, Zm00039ab275370, Zm00039ab282260, Zm00039ab324190, Zm00039ab324530, Zm00039ab385220, Zm00039ab393720, Zm00039ab442740

Genes (10): Zm00039ab095380, Zm00039ab102760, Zm00039ab189440, Zm00039ab275370, Zm00039ab282260, Zm00039ab324190, Zm00039ab324530, Zm00039ab385220, Zm00039ab393720, Zm00039ab442740

This is the pathway acyl-[acyl-carrier protein] thioesterase pathway

Identifier: PWY-5142
Synonyms: acyl-ACP thioesterase pathway; acyl-[acp] thioesterase pathway
Pathway class: Fatty Acid and Lipid Biosynthesis
Linked pathways: a fatty acid -> long-chain fatty acid activation
Evidence in the reference record: computational

Summary (from the reference record of this pathway):
Acyl-ACP thioesterase releases free fatty acids from Acyl-ACPs, synthesized from de novo fatty acid biosynthesis (see fatty acid elongation -- saturated). The reaction terminates fatty acid biosynthesis. In plants, fatty acid biosynthesis occurs in the plastid and thus requires plastid-localized acyl-ACP thioesterases. The main products of acyl-ACP thioesterase are oleate (C18:0) and to a lesser extent palmitate (C16:0) in the vegetative tissues of all plants. The released free fatty acids are re-esterified to coenzyme A in the plastid envelope and exported out of plastid. There are two isoforms of acyl-ACP thioesterase, FatA and FatB. Substrate specificity of these isoforms determines the chain length and level of saturated fatty acids in plants. The highest activity of FatA is with C18:1-ACP. FatA has very low activities towards other acyl-ACPs when compared with C18:1-ACP. FatB has highest activity with C16:0-ACP. It also has significant high activity with C18:1-ACP, followed by C18:0-ACP and C16:1-ACP. Kinetics studies of FatA and FatB indicate that their substrate specificities with different acyl-ACPs came from the Kcat values, rather than from Km. Km values of the two isoforms with different substrates are similar, in the micromolar order. Domain swapping of FatA and FatB indicates the N-terminus of the isoforms determines their substrate specificities[PMID 12061798]. For those plants which predominantly accumulate medium-chain length saturated fatty acids in seeds, they evolved with specialized FatB and/or FatA thioesterases[PMID 11337402]. For example, laurate (12:0) is the predominant seed oil in coconut. Correspondingly, the medium-chain specific acyl-ACP thioesterase activity was detected in coconut seeds.
